Lysine degradation - Marichromatium purpuratum
KEGG pathway mpur00310
Organism: Marichromatium purpuratum (Prokaryotes > Bacteria > other Gammaproteobacteria > Marichromatium)
The steps and any description are KEGG's general ones. This genome's genes are matched to them by orthology.
Only part of this genome's gene assignments is listed here.
Class: Metabolism > Amino acid metabolism

[Reactions]
* 5-Oxopentanoate <=> Glutarate. 5-Oxopentanoate + NAD+ + H2O <=> Glutarate + NADH + H+ (R02401, EC 1.2.1.20). Catalysed by succinate-semialdehyde dehydrogenase / glutarate-semialdehyde dehydrogenase: MARPU_04280.
* Acetoacetyl-CoA => Acetyl-CoA. 2 Acetyl-CoA <=> CoA + Acetoacetyl-CoA (R00238, EC 2.3.1.9). Catalysed by acetyl-CoA C-acetyltransferase: MARPU_01375.
* [Dihydrolipoyllysine-residue succinyltransferase] S-glutaryldihydrolipoyllysine => Glutaryl-CoA. Glutaryl-CoA + Enzyme N6-(dihydrolipoyl)lysine <=> CoA + [Dihydrolipoyllysine-residue succinyltransferase] S-glutaryldihydrolipoyllysine (R02571, EC 2.3.1.61). Catalysed by 2-oxoglutarate dehydrogenase E2 component (dihydrolipoamide succinyltransferase): MARPU_12610.
* Enzyme N6-(dihydrolipoyl)lysine => Enzyme N6-(lipoyl)lysine. Enzyme N6-(dihydrolipoyl)lysine + NAD+ <=> Enzyme N6-(lipoyl)lysine + NADH + H+ (R07618, EC 1.8.1.4). Catalysed by dihydrolipoyl dehydrogenase: MARPU_06545.
* D-Lysine <=> 6-Amino-2-oxohexanoate. D-Lysine + 2-Oxo acid <=> 6-Amino-2-oxohexanoate + D-Amino acid (R02851, EC 2.6.1.21). Catalysed by D-alanine transaminase: MARPU_16700.
